7,8-dihydroneopterin triphosphate biosynthesis in Rhizobium sophorae

Class: Cofactor biosynthesis. Proteins placed by automatic annotation (unreviewed entries).

Sub-pathway: 7,8-dihydroneopterin triphosphate from GTP
Step 1 of 1: GTP cyclohydrolase I (EC 3.5.4.16). Genes: folE (G9X64_27970, A0A7Y3SAU4)
  GTP + H2O = 7,8-dihydroneopterin 3'-triphosphate + formate + H(+) [RHEA:17473]
